Organism: Oryza glaberrima
Source: OglaberrimaCyc enzyme list, placed on PMN pathways by enzyme name (computationally predicted pathway/genome database)

Steps:
1. L-valine + 2-oxoglutarate <=> L-glutamate + 3-methyl-2-oxobutanoate (EC 2.6.1.42)
   no enzyme is linked to this step in the database
2. 3-methyl-2-oxobutanoate + coenzyme A + NAD+ => isobutanoyl-CoA + CO2 + NADH (EC 1.2.1.25)
   no enzyme is linked to this step in the database
3. isobutanoyl-CoA + an oxidized electron-transfer flavoprotein + H+ => methylacrylyl-CoA + a reduced electron-transfer flavoprotein (EC 1.3.8.5)
   no enzyme is linked to this step in the database
4. methylacrylyl-CoA + H2O => (S)-3-hydroxy-isobutanoyl-CoA (EC 4.2.1.17)
   no enzyme is linked to this step in the database
5. (S)-3-hydroxy-isobutanoyl-CoA + H2O => (S)-3-hydroxy-isobutanoate + H+ + coenzyme A (EC 3.1.2.4)
   enzyme: 3-hydroxyisobutyryl-CoA hydrolase, encoded by ORGLA12G0075000, ORGLA10G0131400, ORGLA06G0164300
6. (S)-3-hydroxy-isobutanoate + NAD+ => H+ + NADH + (S)-methylmalonate-semialdehyde (EC 1.1.1.31)
   no enzyme is linked to this step in the database
7. (S)-methylmalonate-semialdehyde + coenzyme A + NAD+ + H2O => propanoyl-CoA + hydrogen carbonate + NADH + H+ (EC 1.2.1.27)
   enzyme: methylmalonate-semialdehyde dehydrogenase, encoded by ORGLA07G0048000, ORGLA12G0185300, ORGLA12G0185500
8. L-glutamate + (S)-methylmalonate-semialdehyde <=> 2-oxoglutarate + (S)-3-amino-2-methylpropanoate (EC 2.6.1.22)
   no enzyme is linked to this step in the database
   follows step 6

Genes (6): ORGLA12G0075000, ORGLA10G0131400, ORGLA06G0164300, ORGLA07G0048000, ORGLA12G0185300, ORGLA12G0185500

This is the pathway L-valine degradation I

Identifier: VALDEG-PWY
Pathway class: L-valine Degradation
Linked pathways: 3-methyl-2-oxobutanoate -> phosphopantothenate biosynthesis I
Evidence in the reference record: computational

Summary (from the reference record of this pathway):
In plants the branched-chain amino acids, leucine, isoleucine and valine, can be broken down. The end products of the catabolic pathways, acetyl-CoA, propionyl-CoA and acetoacetate, enter the TCA cycle to generate energy. The branched-chain amino acids promote their own degradations, but only during seed germination, senescence, or under sugar starvation. It suggests the degradation pathways provide alternative carbon sources for the plant during severe conditions. In addition, the branched-chain amino acids and their derived alpha-keto acids are cytotoxic. Thus the degradation pathways may be an important detoxification mechanism to prevent their build-up. Degradation of the three branched-chain amino acids shares the same enzymes for the initial steps. All the Arabidopsis enzymes for leucine degradation have been detected in mitochondria[PMID 14764908], suggesting a mitochondrial location of the pathway. A few later step enzymes for isoleucine and valine degradation were not detected in this organelle. Rather, they were found in peroxisomes. It is possible that the degradation of isoleucine and valine spans mitochondria and peroxisomes in Arabidopsis[PMID 14764908]. In some other plants including mung bean and sunflower, isolated peroxisomes can convert labeled branched-chain amino acids to propionyl- and acetyl-CoAs. It indicates peroxisomes could be the sole location of branched-chain amino acid degradation pathways in certain species[PMID 16666252, 16667190].
